One subsystem of AGORA2 Actinomyces europaeus UMB0652 ERR1203664 17957 1 76 1, a genome-scale metabolic model of Actinomyces europaeus UMB0652 ERR1203664 17957 1 76 1, version 2.01: 4 reactions and 4 genes.

1. Adenine Phosphoribosyltransferase, EC 2.4.2.7, 2.4.2.8
   Adenine + 5-Phospho-alpha-D-ribose 1-diphosphate → AMP + Diphosphate  (cytosol)
   Genes: CJ185_RS01305

2. Guanine Phosphoribosyltransferase, EC 2.4.2.22, 2.4.2.7, 2.4.2.8
   Guanine + 5-Phospho-alpha-D-ribose 1-diphosphate → GMP + Diphosphate  (cytosol)
   Genes: CJ185_RS01745

3. Hypoxanthine Phosphoribosyltransferase (Hypoxanthine), EC 2.4.2.8
   Hypoxanthine + 5-Phospho-alpha-D-ribose 1-diphosphate → IMP + Diphosphate  (cytosol)
   Genes: CJ185_RS01745

4. uracil phosphoribosyltransferase, EC 2.4.2.9
   5-Phospho-alpha-D-ribose 1-diphosphate + uracil → Diphosphate + UMP  (cytosol)
   Genes: CJ185_RS01180 and (CJ185_RS05270 or CJ185_RS01180)

Subsystem: Nucleotide salvage pathway